Pentose and glucuronate interconversions - Antechinus flavipes (yellow-footed antechinus)
KEGG pathway afz00040
Organism: Antechinus flavipes (yellow-footed antechinus) (Eukaryotes > Animals > Mammals > other Metatheria)
The steps and any description are KEGG's general ones. This genome's genes are matched to them by orthology.
Class: Metabolism > Carbohydrate metabolism

[Glucuronate pathway (uronate pathway) (module M00014, complete in this genome)]
1) UDP-glucose <=> UDP-glucuronate. UDP-glucose + H2O + 2 NAD+ <=> UDP-glucuronate + 2 NADH + 2 H+ (R00286, EC 1.1.1.22). Catalysed by UDPglucose 6-dehydrogenase: UGDH (127540304).
2) UDP-glucuronate <=> beta-D-Glucuronoside. UDP-glucuronate + ROH <=> UDP + beta-D-Glucuronoside (R01383, EC 2.4.1.17). Catalysed by glucuronosyltransferase: 127541237, 127541389, 127562560.
3) beta-D-Glucuronoside => D-Glucuronate. H2O + beta-D-Glucuronoside <=> D-Glucuronate + Alcohol (R01478, EC 3.2.1.31). Catalysed by beta-glucuronidase: GUSB (127558754); klotho: KL (127554681).
4) D-Glucuronate <=> L-Gulonate. L-Gulonate + NADP+ <=> D-Glucuronate + NADPH + H+ (R01481, EC 1.1.1.2). Catalysed by alcohol dehydrogenase (NADP+): AKR1A1 (127563408).
5) L-Gulonate <=> 3-Dehydro-L-gulonate. L-Gulonate + NAD+ <=> 3-Dehydro-L-gulonate + NADH + H+ (R02640, EC 1.1.1.45). Catalysed by L-gulonate 3-dehydrogenase: CRYL1 (127554760).
6) 3-Dehydro-L-gulonate <=> L-Xylulose. Reaction R01905. No gene is listed for this step.
7) L-Xylulose <=> Xylitol. Xylitol + NADP+ <=> L-Xylulose + NADPH + H+ (R01904, EC 1.1.1.10). Catalysed by L-xylulose reductase: DCXR (127560616).
8) Xylitol <=> D-Xylulose. Xylitol + NAD+ <=> D-Xylulose + NADH + H+ (R01896, EC 1.1.1.14). Catalysed by L-iditol 2-dehydrogenase: SORD (127549333).
9) D-Xylulose <=> D-Xylulose 5-phosphate. ATP + D-Xylulose <=> ADP + D-Xylulose 5-phosphate (R01639, EC 2.7.1.17). Catalysed by xylulokinase: XYLB (127553331).

[Further reactions]
D-Glucose 1-phosphate => UDP-glucose. UTP + D-Glucose 1-phosphate <=> Diphosphate + UDP-glucose (R00289, EC 2.7.7.9). Catalysed by UTP--glucose-1-phosphate uridylyltransferase: UGP2 (127548131).
Xylitol <=> D-Xylose. Xylitol + NADP+ <=> D-Xylose + NADPH + H+ (R01431, EC 1.1.1.21). Catalysed by aldehyde reductase: AKR1B1 (127564178).
D-Xylose => D-Xylonolactone. D-Xylose + NADP+ <=> D-Xylonolactone + NADPH + H+ (R01430, EC 1.1.1.179). Catalysed by dihydrodiol dehydrogenase / D-xylose 1-dehydrogenase (NADP): DHDH (127556564).
D-Ribulose 5-phosphate <=> D-Xylulose 5-phosphate (R01529, EC 5.1.3.1). Catalysed by ribulose-phosphate 3-epimerase: RPE (127553156).
D-Ribulose <=> D-Ribulose 5-phosphate. ATP + D-Ribulose <=> ADP + D-Ribulose 5-phosphate (R01526, EC 2.7.1.47). Catalysed by D-ribulokinase: FGGY (127563242).
L-Arabitol <=> L-Arabinose. L-Arabitol + NAD+ <=> L-Arabinose + NADH + H+ (R01758, EC 1.1.1.21). Catalysed by aldehyde reductase: AKR1B1.
L-Arabitol <=> L-Arabinose. L-Arabitol + NADP+ <=> L-Arabinose + NADPH + H+ (R01759, EC 1.1.1.21). Catalysed by aldehyde reductase: AKR1B1.
D-Ribitol 5-phosphate <=> CDP-ribitol. CTP + D-Ribitol 5-phosphate <=> Diphosphate + CDP-ribitol (R02921, EC 2.7.7.40). Catalysed by D-ribitol-5-phosphate cytidylyltransferase: CRPPA (127564192).

[Modules complete in this genome]
Ascorbate biosynthesis, animals, glucose-1P => ascorbate (M00129)
Glucuronate pathway (uronate pathway) (M00014)
